# Aminoacyl-tRNA biosynthesis - Squalius cephalus (European chub)
KEGG pathway scep00970
Organism: Squalius cephalus (European chub)
Genes are placed on KEGG's reference pathway by orthology. The organism may not use every step.
Only part of this genome's gene assignments is listed here.
Class: Genetic Information Processing > Translation

Reactions:
  L-Asparagine => L-Asparaginyl-tRNA(Asn). ATP + L-Asparagine + tRNA(Asn) <=> AMP + Diphosphate + L-Asparaginyl-tRNA(Asn) (R03648, EC 6.1.1.22). Catalysed by asparaginyl-tRNA synthetase: nars1 (307144875), nars2 (307166780).
  L-Asparaginyl-tRNA(Asn) => L-Aspartyl-tRNA(Asn). L-Asparaginyl-tRNA(Asn) + L-Glutamate + Orthophosphate + ADP <=> L-Aspartyl-tRNA(Asn) + L-Glutamine + ATP + H2O (R04212, EC 6.3.5.6). Catalysed by aspartyl-tRNA(Asn)/glutamyl-tRNA(Gln) amidotransferase subunit B: gatb (307145942).
  L-Glutamine => Glutaminyl-tRNA. ATP + L-Glutamine + tRNA(Gln) <=> AMP + Diphosphate + Glutaminyl-tRNA (R03652, EC 6.1.1.18). Catalysed by glutaminyl-tRNA synthetase: qars1 (307174048).
  Glutaminyl-tRNA => L-Glutamyl-tRNA(Gln). Glutaminyl-tRNA + L-Glutamate + Orthophosphate + ADP <=> L-Glutamyl-tRNA(Gln) + L-Glutamine + ATP + H2O (R03905, EC 6.3.5.7). Catalysed by aspartyl-tRNA(Asn)/glutamyl-tRNA(Gln) amidotransferase subunit B: gatb.
  Glycine => Glycyl-tRNA(Gly). ATP + Glycine + tRNA(Gly) <=> AMP + Diphosphate + Glycyl-tRNA(Gly) (R03654, EC 6.1.1.14). Catalysed by glycyl-tRNA synthetase: gars1 (307153447).
  L-Lysine => L-Lysyl-tRNA. ATP + L-Lysine + tRNA(Lys) <=> AMP + Diphosphate + L-Lysyl-tRNA (R03658, EC 6.1.1.6). Catalysed by lysyl-tRNA synthetase, class II: kars1 (307155484).
  L-Proline => L-Prolyl-tRNA(Pro). ATP + L-Proline + tRNA(Pro) <=> AMP + Diphosphate + L-Prolyl-tRNA(Pro) (R03661, EC 6.1.1.15). Catalysed by prolyl-tRNA synthetase: pars2 (307166256); bifunctional glutamyl/prolyl-tRNA synthetase: eprs1 (307148374).
  L-Serine => L-Seryl-tRNA(Ser). ATP + L-Serine + tRNA(Ser) <=> AMP + Diphosphate + L-Seryl-tRNA(Ser) (R03662, EC 6.1.1.11). Catalysed by seryl-tRNA synthetase: sars1 (307145705), sars2 (307167681).
  L-Tryptophan => L-Tryptophanyl-tRNA(Trp). ATP + L-Tryptophan + tRNA(Trp) <=> AMP + Diphosphate + L-Tryptophanyl-tRNA(Trp) (R03664, EC 6.1.1.2). Catalysed by tryptophanyl-tRNA synthetase: wars1 (307148702), wars2 (307164348).
  L-Glutamate => L-Glutamyl-tRNA(Glu). tRNA(Glu) + L-Glutamate + ATP <=> L-Glutamyl-tRNA(Glu) + Diphosphate + AMP (R05578, EC 6.1.1.17). Catalysed by glutamyl-tRNA synthetase: ears2 (307154389); bifunctional glutamyl/prolyl-tRNA synthetase: eprs1.
  L-Serine => L-Seryl-tRNA(Sec). ATP + L-Serine + tRNA(Sec) <=> AMP + Diphosphate + L-Seryl-tRNA(Sec) (R08218, EC 6.1.1.11). Catalysed by seryl-tRNA synthetase: sars1, sars2.
  O-Phosphoseryl-tRNA(Sec) => L-Selenocysteinyl-tRNA(Sec). O-Phosphoseryl-tRNA(Sec) + Selenophosphoric acid + H2O <=> L-Selenocysteinyl-tRNA(Sec) + 2 Orthophosphate (R08224, EC 2.9.1.2). Catalysed by O-phospho-L-seryl-tRNASec:L-selenocysteinyl-tRNA synthase: sepsecs (307155175).
